# Amino acid metabolism > biosynthesis > pyruvate family > pyruvate-derived amino acids > leucine > isopropylmalate isomerase heterodimer

Organism: Olea europaea
Source: MapMan bin assignment (PLAZA 5.0)

Amino acid metabolism > biosynthesis > pyruvate family > pyruvate-derived amino acids > leucine > isopropylmalate isomerase heterodimer > large subunit (1):
Oeu061871.1

Amino acid metabolism > biosynthesis > pyruvate family > pyruvate-derived amino acids > leucine > isopropylmalate isomerase heterodimer > small subunit (2):
Oeu040710.1 Oeu047732.1

Identifier: 4.1.3.2.5.2
Parent bin: Amino acid metabolism > biosynthesis > pyruvate family > pyruvate-derived amino acids > leucine
Child terms with annotated genes: Amino acid metabolism > biosynthesis > pyruvate family > pyruvate-derived amino acids > leucine > isopropylmalate isomerase heterodimer > large subunit (1); Amino acid metabolism > biosynthesis > pyruvate family > pyruvate-derived amino acids > leucine > isopropylmalate isomerase heterodimer > small subunit (2)
